Phytohormone action > signalling peptides > NCRP (non-cysteine-rich-peptide) category > phytosulfokine activity > pythosulfokine peptide receptor (PSKR)
Aegilops tauschii, MapMan bin assignment (PLAZA 5.0)

Identifier: 11.10.1.2.2
Parent bin: Phytohormone action > signalling peptides > NCRP (non-cysteine-rich-peptide) category > phytosulfokine activity

Genes assigned to this bin (5):
- AET2Gv20593200
- AET2Gv21204200
- AET2Gv21205200
- AET6Gv20113100
- AET6Gv20607200
